Valine, leucine, and isoleucine metabolism in Thermovenabulum gondwanense R270
Subsystem of EMBL GEMs Thermovenabulum gondwanense R270, a genome-scale metabolic model of Thermovenabulum gondwanense R270. It holds 17 reactions and 13 genes.
The model file names no subsystems; reactions are grouped by the subsystem or pathway that their identifiers have in BiGG, VMH, KEGG or MetaCyc, so a group may be only a fragment of its pathway.

- H+ + 2 Pyruvate → (S)-2-Acetolactate + CO2 in the cytosol. Acetolactate synthase (EC 2.2.1.6), encoded by WP_068747646.1 or (WP_068747548.1 and WP_068747549.1) or (WP_068747549.1 and WP_068748900.1).
- (R)-2,3-Dihydroxy-3-methylbutanoate + NADP+ ⇌ (S)-2-Acetolactate + H+ + NADPH in the cytosol. Ketol-acid reductoisomerase (2,3-dihydroxy-3-methylbutanoate) (EC 1.1.1.86), encoded by WP_068747645.1.
- (R)-2,3-Dihydroxy-3-methylbutanoate → 3-Methyl-2-oxobutanoate + H2O in the cytosol. Dihydroxy-acid dehydratase (2,3-dihydroxy-3-methylbutanoate) (EC 4.2.1.9), encoded by WP_068748452.1.
- 3-Methyl-2-oxobutanoate + Acetyl-CoA + H2O → 3-Carboxy-3-hydroxy-4-methylpentanoate + CoA + H+ in the cytosol. 2-isopropylmalate synthase (EC 2.3.3.13), encoded by WP_068747584.1.
- 2-Isopropylmaleate + H2O ⇌ 3-Carboxy-3-hydroxy-4-methylpentanoate in the cytosol. 2-isopropylmalate hydratase (EC 4.2.1.33), encoded by WP_068747546.1 and WP_068747547.1.
- H2O + NAD+ + L-Valine ⇌ 3-Methyl-2-oxobutanoate + H+ + NADH + Ammonium in the cytosol. Valine dehydrogenase (EC 1.4.1.23, 1.4.1.9), encoded by WP_068749386.1.
- 2-Oxoglutarate + L-Valine ⇌ 3-Methyl-2-oxobutanoate + L-Glutamate in the cytosol. Valine transaminase (EC 2.6.1.6), encoded by WP_068747647.1.
- 2-Oxoglutarate + L-Isoleucine ⇌ (S)-3-Methyl-2-oxopentanoate + L-Glutamate in the cytosol. Isoleucine transaminase (EC 2.6.1.42), encoded by WP_068747647.1.
- 2-Oxoglutarate + L-Leucine ⇌ 4-Methyl-2-oxopentanoate + L-Glutamate in the cytosol. Leucine transaminase (EC 2.6.1.67), encoded by WP_068747647.1.
- H2O + L-Leucine + NAD+ ⇌ 4-Methyl-2-oxopentanoate + H+ + NADH + Ammonium in the cytosol. L leucine dehydrogenase (EC 1.4.1.9), encoded by WP_068749386.1.
- 3-Carboxy-2-hydroxy-4-methylpentanoate + NAD+ → 3-Carboxy-4-methyl-2-oxopentanoate + H+ + NADH in the cytosol. 3-isopropylmalate dehydrogenase (EC 1.1.1.85), encoded by WP_068747545.1.
- 3-Carboxy-4-methyl-2-oxopentanoate + H+ → 4-Methyl-2-oxopentanoate + CO2 in the cytosol. 2-Oxo-4-methyl-3-carboxypentanoate decarboxylation (EC 1.1.1.85), encoded by WP_068747545.1 (can also be spontaneous).
- 3-Carboxy-2-hydroxy-4-methylpentanoate ⇌ 2-Isopropylmaleate + H2O in the cytosol. 3-isopropylmalate dehydratase (EC 4.2.1.33), encoded by WP_068747546.1 and WP_068747547.1.
- L-Threonine → 2-Oxobutanoate + Ammonium in the cytosol. L-threonine deaminase (EC 4.3.1.19), encoded by WP_068747385.1.
- 2-Oxobutanoate + H+ + Pyruvate → (S)-2-Aceto-2-hydroxybutanoate + CO2 in the cytosol. 2-aceto-2-hydroxybutanoate synthase (EC 2.2.1.6), encoded by (WP_068747548.1 and WP_068747549.1) or (WP_068747548.1 and WP_068747646.1) or (WP_068747549.1 and WP_068748900.1).
- (S)-2-Aceto-2-hydroxybutanoate + H+ + NADPH ⇌ (R)-2,3-Dihydroxy-3-methylpentanoate + NADP+ in the cytosol. Ketol-acid reductoisomerase (2-Acetolactate) (EC 1.1.1.86), encoded by WP_068747645.1.
- (R)-2,3-Dihydroxy-3-methylpentanoate → (S)-3-Methyl-2-oxopentanoate + H2O in the cytosol. Dihydroxy-acid dehydratase (2,3-dihydroxy-3-methylpentanoate) (EC 4.2.1.9), encoded by WP_068748452.1.

Genes: WP_068747548.1, WP_068747549.1, WP_068747646.1, WP_068748900.1, WP_068748452.1, WP_068747647.1, WP_068747545.1, WP_068747546.1, WP_068747547.1, WP_068747584.1, WP_068747645.1, WP_068749386.1, WP_068747385.1